Organism: Targowskia paracuniculus. Proteins placed by automatic annotation (unreviewed entries).

Sub-pathway: FMN from riboflavin (ATP route)
Step 1 of 1: riboflavin kinase (EC 2.7.1.26); FAD synthase (EC 2.7.7.2). Genes: B0187_08305 (A0A1T0AQ89)
  riboflavin + ATP = FMN + ADP + H(+) [RHEA:14357]
  FMN + ATP + H(+) = FAD + diphosphate [RHEA:17237]

Pathway: FMN biosynthesis (cofactor biosynthesis) in Targowskia paracuniculus.
